A KEGG organism pathway
Organism: Ruminococcus bovis (Prokaryotes > Bacteria > Clostridia > Ruminococcus)
Derived from the reference map by orthology, which does not show that the pathway is active here.

[Reaction sequence 1 (genes listed for only part of it)]
1. L-Aspartate => 4-Phospho-L-aspartate. ATP + L-Aspartate <=> ADP + 4-Phospho-L-aspartate (R00480, EC 2.7.2.4). Catalysed by aspartate kinase: E5Z56_07350.
2. 4-Phospho-L-aspartate => L-Aspartate 4-semialdehyde. L-Aspartate 4-semialdehyde + Orthophosphate + NADP+ <=> 4-Phospho-L-aspartate + NADPH + H+ (R02291, EC 1.2.1.11). Catalysed by aspartate-semialdehyde dehydrogenase: asd (E5Z56_10195).
3. L-Aspartate 4-semialdehyde => (2S,4S)-4-Hydroxy-2,3,4,5-tetrahydrodipicolinate. L-Aspartate 4-semialdehyde + Pyruvate <=> (2S,4S)-4-Hydroxy-2,3,4,5-tetrahydrodipicolinate + H2O (R10147, EC 4.3.3.7). Catalysed by 4-hydroxy-tetrahydrodipicolinate synthase: E5Z56_10200.
4. (2S,4S)-4-Hydroxy-2,3,4,5-tetrahydrodipicolinate => 2,3,4,5-Tetrahydrodipicolinate. 2,3,4,5-Tetrahydrodipicolinate + NAD+ + H2O <=> (2S,4S)-4-Hydroxy-2,3,4,5-tetrahydrodipicolinate + NADH + H+ (R04198, EC 1.17.1.8). Catalysed by 4-hydroxy-tetrahydrodipicolinate reductase: E5Z56_10205. Alternatively: 2,3,4,5-Tetrahydrodipicolinate + NADP+ + H2O <=> (2S,4S)-4-Hydroxy-2,3,4,5-tetrahydrodipicolinate + NADPH + H+ (R04199, EC 1.17.1.8). Catalysed by 4-hydroxy-tetrahydrodipicolinate reductase: E5Z56_10205.
5. 2,3,4,5-Tetrahydrodipicolinate => N-Succinyl-2-L-amino-6-oxoheptanedioate. Reaction R04365. No gene is listed for this step.
6. N-Succinyl-2-L-amino-6-oxoheptanedioate <=> N-Succinyl-LL-2,6-diaminoheptanedioate. N-Succinyl-LL-2,6-diaminoheptanedioate + 2-Oxoglutarate <=> N-Succinyl-2-L-amino-6-oxoheptanedioate + L-Glutamate (R04475, EC 2.6.1.17). Catalysed by acetylornithine/N-succinyldiaminopimelate aminotransferase: E5Z56_03805.
7. N-Succinyl-LL-2,6-diaminoheptanedioate => LL-2,6-Diaminoheptanedioate. N-Succinyl-LL-2,6-diaminoheptanedioate + H2O <=> Succinate + LL-2,6-Diaminoheptanedioate (R02734, EC 3.5.1.18). Catalysed by succinyl-diaminopimelate desuccinylase: E5Z56_01270.
8. LL-2,6-Diaminoheptanedioate <=> meso-2,6-Diaminoheptanedioate. Reaction R02735. No gene is listed for this step.
9. meso-2,6-Diaminoheptanedioate => L-Lysine. meso-2,6-Diaminoheptanedioate <=> L-Lysine + CO2 (R00451, EC 4.1.1.20). Catalysed by diaminopimelate decarboxylase: E5Z56_10675.

[Further reactions]
  2-Oxoadipate <=> L-2-Aminoadipate. L-2-Aminoadipate + 2-Oxoglutarate <=> 2-Oxoadipate + L-Glutamate (R01939, EC 2.6.1.39). Catalysed by 2-aminoadipate transaminase: E5Z56_04060.
  2,3,4,5-Tetrahydrodipicolinate <=> LL-2,6-Diaminoheptanedioate. LL-2,6-Diaminoheptanedioate + 2-Oxoglutarate <=> 2,3,4,5-Tetrahydrodipicolinate + L-Glutamate + H2O (R07613, EC 2.6.1.83). Catalysed by LL-diaminopimelate aminotransferase: E5Z56_07300.
  meso-2,6-Diaminoheptanedioate => UDP-N-acetylmuramoyl-L-alanyl-gamma-D-glutamyl-meso-2,6-diaminopimelate. ATP + UDP-N-acetylmuramoyl-L-alanyl-D-glutamate + meso-2,6-Diaminoheptanedioate <=> ADP + Orthophosphate + UDP-N-acetylmuramoyl-L-alanyl-gamma-D-glutamyl-meso-2,6-diaminopimelate (R02788, EC 6.3.2.13). Catalysed by UDP-N-acetylmuramoyl-L-alanyl-D-glutamate--2,6-diaminopimelate ligase: E5Z56_05745.
  UDP-N-acetylmuramoyl-L-alanyl-gamma-D-glutamyl-meso-2,6-diaminopimelate => UDP-N-acetylmuramoyl-L-alanyl-D-glutamyl-6-carboxy-L-lysyl-D-alanyl-D-alanine. ATP + UDP-N-acetylmuramoyl-L-alanyl-gamma-D-glutamyl-meso-2,6-diaminopimelate + D-Alanyl-D-alanine <=> ADP + Orthophosphate + UDP-N-acetylmuramoyl-L-alanyl-D-glutamyl-6-carboxy-L-lysyl-D-alanyl-D-alanine (R04617, EC 6.3.2.10). Catalysed by UDP-N-acetylmuramoyl-tripeptide--D-alanyl-D-alanine ligase: E5Z56_05090.
  L-Homoserine <=> L-Aspartate 4-semialdehyde. L-Homoserine + NAD+ <=> L-Aspartate 4-semialdehyde + NADH + H+ (R01773, EC 1.1.1.3). Catalysed by homoserine dehydrogenase: E5Z56_07355.
  L-Homoserine <=> L-Aspartate 4-semialdehyde. L-Homoserine + NADP+ <=> L-Aspartate 4-semialdehyde + NADPH + H+ (R01775, EC 1.1.1.3). Catalysed by homoserine dehydrogenase: E5Z56_07355.

[Compounds on the reference map, across all species]
Acetyl-CoA; 2-Oxoglutarate; L-Lysine; L-Aspartate; L-Homoserine; 2-Oxoadipate; L-Aspartate 4-semialdehyde; N6-(L-1,3-Dicarboxypropyl)-L-lysine; LL-2,6-Diaminoheptanedioate; meso-2,6-Diaminoheptanedioate; L-2-Aminoadipate; (R)-2-Hydroxybutane-1,2,4-tricarboxylate; 4-Phospho-L-aspartate; L-2-Amino-6-oxoheptanedioate; 2,3,4,5-Tetrahydrodipicolinate; (Z)-But-1-ene-1,2,4-tricarboxylate; L-2-Aminoadipate 6-semialdehyde; N6-Acetyl-LL-2,6-diaminoheptanedioate; N-Succinyl-LL-2,6-diaminoheptanedioate; N-Succinyl-2-L-amino-6-oxoheptanedioate; UDP-N-acetylmuramoyl-L-alanyl-gamma-D-glutamyl-meso-2,6-diaminopimelate; UDP-N-acetylmuramoyl-L-alanyl-D-glutamyl-6-carboxy-L-lysyl-D-alanyl-D-alanine; alpha-Aminoadipoyl-S-acyl enzyme; N-Acetyl-L-2-amino-6-oxopimelate; L-2-Aminoadipate adenylate; Homoisocitrate; L-Pyrrolysine; LysW-gamma-L-alpha-aminoadipate; LysW-gamma-L-alpha-aminoadipyl 6-phosphate; LysW-gamma-L-alpha-aminoadipate 6-semialdehyde; LysW-gamma-L-lysine; (2S,4S)-4-Hydroxy-2,3,4,5-tetrahydrodipicolinate; (2R,3R)-3-Methylornithine; (2R,3R)-3-Methylornithinyl-N6-lysine; (2R,3R)-3-Methylglutamyl-5-semialdehyde-N6-lysine

The pathway described above: Lysine biosynthesis - Ruminococcus bovis
KEGG pathway ruj00300
Class: Metabolism > Amino acid metabolism

[Related pathways]
  Glycolysis / Gluconeogenesis; Citrate cycle (TCA cycle); Alanine, aspartate and glutamate metabolism; Glycine, serine and threonine metabolism; Peptidoglycan biosynthesis; Pyruvate metabolism
